L-tyrosine biosynthesis in Grimontia celer

Class: Amino-acid biosynthesis. Proteins placed by automatic annotation (unreviewed entries).

Sub-pathway: (4-hydroxyphenyl)pyruvate from prephenate (NAD(+) route)
Step 1 of 1: prephenate dehydrogenase (EC 1.3.1.12); chorismate mutase (EC 5.4.99.5). Genes: tyrA (GCE9029_04058, A0A128FAS7)
  prephenate + NAD(+) = 3-(4-hydroxyphenyl)pyruvate + CO2 + NADH [RHEA:13869]
  chorismate = prephenate [RHEA:13897]
